Biotin biosynthesis in Thiomicrorhabdus indica 13-15A

Genome GCF_004293625.1 (Gammaproteobacteria); 6 of 8 orthologous groups present.

- UbiE, Ubiquinone/menaquinone biosynthesis C-methylase UbiE/MenG (COG2226): D9T12_RS00910 (WP_130536410.1, 324 aa), D9T12_RS02500 (WP_130536697.1, 204 aa), D9T12_RS03630 (WP_240693227.1, 242 aa), D9T12_RS04230 (WP_130537010.1, 208 aa), D9T12_RS10100 (WP_130538054.1, 250 aa), D9T12_RS11350 (WP_130538278.1, 236 aa)
- BioF, 7-keto-8-aminopelargonate synthetase (COG0156; EC 2.3.1.47): D9T12_RS11770 (WP_130538353.1, 406 aa)
- BioA, Adenosylmethionine-8-amino-7-oxononanoate aminotransferase (COG0161; EC 2.6.1.62): D9T12_RS01735 (WP_130538485.1, 435 aa)
- BioD, Dethiobiotin synthetase (COG0132; EC 6.3.3.3): D9T12_RS01500 (WP_130536516.1, 214 aa)
- BioB, Biotin synthase (COG0502; EC 2.8.1.6): D9T12_RS11765 (WP_130538352.1, 333 aa)
- BirA2, Biotin-protein ligase (COG0340; EC 6.3.4.15): D9T12_RS10940 (WP_165395101.1, 237 aa)
Not found in this genome: CypX (COG2124), BioW (COG1424)
